Heme O biosynthesis in Fibrella aestuarina BUZ 2

Class: Porphyrin-containing compound metabolism. Proteins placed by automatic annotation (unreviewed entries).

Sub-pathway: heme O from protoheme
Step 1 of 1: heme o synthase (EC 2.5.1.141). Genes: ctaB (FAES_1077, I0K4N4)
  heme b + (2E,6E)-farnesyl diphosphate + H2O = Fe(II)-heme o + diphosphate [RHEA:28070]
